Organism: Hyphomicrobium facile. Proteins placed by automatic annotation (unreviewed entries).

Member: anhydro-N-acetylmuramic acid kinase (EC 2.7.1.170). Genes: anmK (SAMN04488557_0939, A0A1I7N0N9)
  1,6-anhydro-N-acetyl-beta-muramate + ATP + H2O = N-acetyl-D-muramate 6-phosphate + ADP + H(+) [RHEA:24952]

Pathway: 1,6-anhydro-N-acetylmuramate degradation (amino-sugar metabolism) in Hyphomicrobium facile.
